Organism: Sclerotinia trifoliorum. Proteins placed by automatic annotation (unreviewed entries).

Sub-pathway: phosphatidylglycerol from CDP-diacylglycerol
Step 1 of 2: CDP-diacylglycerol--glycerol-3-phosphate 1-phosphatidyltransferase (EC 2.7.8.5). Genes: SCLTRI_LOCUS634 (A0A8H2ZLG8)
  a CDP-1,2-diacyl-sn-glycerol + sn-glycerol 3-phosphate = a 1,2-diacyl-sn-glycero-3-phospho-(1'-sn-glycero-3'-phosphate) + CMP + H(+) [RHEA:12593]

Pathway: phosphatidylglycerol biosynthesis (phospholipid metabolism) in Sclerotinia trifoliorum.
